IMP biosynthesis via salvage pathway in Buteo japonicus

Class: Purine metabolism. Proteins placed by automatic annotation (unreviewed entries).

Sub-pathway: IMP from AMP
Step 1 of 1: AMP deaminase (EC 3.5.4.6). Genes: ENSBJAG00000011017.1 (A0A8C0BGH6), ENSBJAG00000006699.1 (A0A8C0HJW7)
  AMP + H2O + H(+) = IMP + NH4(+) [RHEA:14777]

Sub-pathway: IMP from hypoxanthine
Step 1 of 1: hypoxanthine phosphoribosyltransferase (EC 2.4.2.8). Genes: ENSBJAG00000004844.1 (A0A8C0AT53)
  IMP + diphosphate = hypoxanthine + 5-phospho-alpha-D-ribose 1-diphosphate [RHEA:17973]
Step 1 of 1: hypoxanthine phosphoribosyltransferase (EC 2.4.2.8). Genes: ENSBJAG00000003410.1 (A0A8B9Z7I5), ENSBJAG00000002122.1 (A0A8B9ZCF4)
  GMP + diphosphate = guanine + 5-phospho-alpha-D-ribose 1-diphosphate [RHEA:25424]
  IMP + diphosphate = hypoxanthine + 5-phospho-alpha-D-ribose 1-diphosphate [RHEA:17973]
